Regulon: Sme2.5_02378.1_g00001.1 targets
Species: Solanum melongena
Database: PlantRegMap
Method: promoter scan with the factor's binding motif, no further support

Genes with the motif in their promoter (568):
Sme2.5_03336.1_g00004.1, Sme2.5_07436.1_g00007.1, Sme2.5_11229.1_g00001.1, Sme2.5_03364.1_g00003.1, Sme2.5_00711.1_g00006.1, Sme2.5_06703.1_g00007.1, Sme2.5_05383.1_g00005.1, Sme2.5_06349.1_g00007.1, Sme2.5_01158.1_g00008.1, Sme2.5_00553.1_g00005.1, Sme2.5_09201.1_g00002.1, Sme2.5_03749.1_g00005.1, Sme2.5_01305.1_g00002.1, Sme2.5_08033.1_g00001.1, Sme2.5_01894.1_g00002.1, Sme2.5_00295.1_g00001.1, Sme2.5_02481.1_g00004.1, Sme2.5_04468.1_g00002.1, Sme2.5_00179.1_g00028.1, Sme2.5_00112.1_g00038.1, Sme2.5_00387.1_g00011.1, Sme2.5_02141.1_g00004.1, Sme2.5_03432.1_g00008.1, Sme2.5_08845.1_g00001.1, Sme2.5_00228.1_g00013.1,
Sme2.5_16098.1_g00001.1, Sme2.5_00018.1_g00025.1, Sme2.5_15188.1_g00001.1, Sme2.5_01183.1_g00023.1, Sme2.5_05228.1_g00003.1, Sme2.5_00870.1_g00007.1, Sme2.5_09778.1_g00002.1, Sme2.5_01693.1_g00007.1, Sme2.5_11666.1_g00003.1, Sme2.5_02687.1_g00004.1, Sme2.5_29861.1_g00001.1, Sme2.5_04200.1_g00003.1, Sme2.5_00030.1_g00006.1, Sme2.5_05462.1_g00004.1, Sme2.5_01069.1_g00015.1, Sme2.5_01265.1_g00011.1, Sme2.5_04388.1_g00002.1, Sme2.5_01430.1_g00009.1, Sme2.5_00053.1_g00001.1, Sme2.5_01685.1_g00011.1, Sme2.5_00055.1_g00001.1, Sme2.5_07301.1_g00002.1, Sme2.5_00140.1_g00014.1, Sme2.5_01013.1_g00005.1, Sme2.5_14282.1_g00001.1,
Sme2.5_00626.1_g00013.1, Sme2.5_00078.1_g00012.1, Sme2.5_00374.1_g00007.1, Sme2.5_01654.1_g00009.1, Sme2.5_14719.1_g00001.1, Sme2.5_00340.1_g00006.1, Sme2.5_00799.1_g00012.1, Sme2.5_00724.1_g00006.1, Sme2.5_00704.1_g00001.1, Sme2.5_00353.1_g00015.1, Sme2.5_01758.1_g00008.1, Sme2.5_09276.1_g00002.1, Sme2.5_01991.1_g00006.1, Sme2.5_05080.1_g00001.1, Sme2.5_03209.1_g00006.1, Sme2.5_01042.1_g00005.1, Sme2.5_01191.1_g00004.1, Sme2.5_00579.1_g00001.1, Sme2.5_08629.1_g00001.1, Sme2.5_00903.1_g00011.1, Sme2.5_01417.1_g00005.1, Sme2.5_14906.1_g00002.1, Sme2.5_23468.1_g00001.1, Sme2.5_06927.1_g00004.1, Sme2.5_02473.1_g00003.1,
Sme2.5_03383.1_g00004.1, Sme2.5_02776.1_g00005.1, Sme2.5_00130.1_g00022.1, Sme2.5_00941.1_g00013.1, Sme2.5_01232.1_g00012.1, Sme2.5_01753.1_g00007.1, Sme2.5_10704.1_g00002.1, Sme2.5_05566.1_g00006.1, Sme2.5_02128.1_g00009.1, Sme2.5_07090.1_g00001.1, Sme2.5_04584.1_g00005.1, Sme2.5_02231.1_g00005.1, Sme2.5_02095.1_g00001.1, Sme2.5_04917.1_g00006.1, Sme2.5_08717.1_g00001.1, Sme2.5_03252.1_g00005.1, Sme2.5_05092.1_g00005.1, Sme2.5_00453.1_g00002.1, Sme2.5_00990.1_g00009.1, Sme2.5_12952.1_g00001.1, Sme2.5_04463.1_g00006.1, Sme2.5_01792.1_g00004.1, Sme2.5_13996.1_g00002.1, Sme2.5_03143.1_g00002.1, Sme2.5_00997.1_g00003.1,
Sme2.5_02564.1_g00007.1, Sme2.5_05080.1_g00002.1, Sme2.5_06310.1_g00006.1, Sme2.5_02007.1_g00010.1, Sme2.5_14032.1_g00001.1, Sme2.5_00667.1_g00007.1, Sme2.5_08413.1_g00006.1, Sme2.5_09608.1_g00004.1, Sme2.5_04050.1_g00004.1, Sme2.5_05064.1_g00001.1, Sme2.5_00492.1_g00011.1, Sme2.5_04711.1_g00004.1, Sme2.5_10222.1_g00002.1, Sme2.5_03119.1_g00002.1, Sme2.5_00181.1_g00004.1, Sme2.5_01441.1_g00016.1, Sme2.5_00924.1_g00003.1, Sme2.5_02878.1_g00004.1, Sme2.5_00736.1_g00014.1, Sme2.5_11378.1_g00002.1, Sme2.5_04470.1_g00001.1, Sme2.5_01372.1_g00002.1, Sme2.5_02336.1_g00004.1, Sme2.5_03270.1_g00004.1, Sme2.5_09121.1_g00002.1,
Sme2.5_04172.1_g00002.1, Sme2.5_06042.1_g00002.1, Sme2.5_01681.1_g00015.1, Sme2.5_29937.1_g00001.1, Sme2.5_00234.1_g00017.1, Sme2.5_15955.1_g00001.1, Sme2.5_18829.1_g00001.1, Sme2.5_04012.1_g00002.1, Sme2.5_04835.1_g00002.1, Sme2.5_01130.1_g00004.1, Sme2.5_10863.1_g00002.1, Sme2.5_00953.1_g00006.1, Sme2.5_06341.1_g00002.1, Sme2.5_00091.1_g00013.1, Sme2.5_06876.1_g00002.1, Sme2.5_17435.1_g00001.1, Sme2.5_03984.1_g00003.1, Sme2.5_00055.1_g00005.1, Sme2.5_03815.1_g00003.1, Sme2.5_03209.1_g00005.1, Sme2.5_02030.1_g00004.1, Sme2.5_06776.1_g00003.1, Sme2.5_04716.1_g00002.1, Sme2.5_03081.1_g00008.1, Sme2.5_01420.1_g00007.1,
Sme2.5_05162.1_g00007.1, Sme2.5_24612.1_g00001.1, Sme2.5_06445.1_g00003.1, Sme2.5_05632.1_g00003.1, Sme2.5_00799.1_g00011.1, Sme2.5_01011.1_g00007.1, Sme2.5_03877.1_g00007.1, Sme2.5_05331.1_g00008.1, Sme2.5_15762.1_g00002.1, Sme2.5_02415.1_g00001.1, Sme2.5_06516.1_g00002.1, Sme2.5_23378.1_g00001.1, Sme2.5_04392.1_g00001.1, Sme2.5_02331.1_g00002.1, Sme2.5_01344.1_g00007.1, Sme2.5_05822.1_g00002.1, Sme2.5_10359.1_g00003.1, Sme2.5_03905.1_g00003.1, Sme2.5_23235.1_g00001.1, Sme2.5_01296.1_g00006.1, Sme2.5_00277.1_g00009.1, Sme2.5_24044.1_g00001.1, Sme2.5_10578.1_g00002.1, Sme2.5_05093.1_g00002.1, Sme2.5_06307.1_g00004.1,
Sme2.5_14360.1_g00001.1, Sme2.5_08412.1_g00003.1, Sme2.5_02300.1_g00007.1, Sme2.5_01572.1_g00004.1, Sme2.5_14895.1_g00001.1, Sme2.5_08535.1_g00002.1, Sme2.5_30423.1_g00001.1, Sme2.5_06142.1_g00001.1, Sme2.5_00011.1_g00006.1, Sme2.5_09534.1_g00002.1, Sme2.5_01179.1_g00009.1, Sme2.5_04091.1_g00006.1, Sme2.5_04633.1_g00002.1, Sme2.5_16774.1_g00001.1, Sme2.5_16127.1_g00001.1, Sme2.5_03682.1_g00003.1, Sme2.5_05588.1_g00004.1, Sme2.5_02834.1_g00003.1, Sme2.5_00407.1_g00020.1, Sme2.5_02940.1_g00005.1, Sme2.5_04102.1_g00004.1, Sme2.5_02558.1_g00003.1, Sme2.5_08618.1_g00003.1, Sme2.5_08305.1_g00001.1, Sme2.5_01317.1_g00003.1,
Sme2.5_08338.1_g00001.1, Sme2.5_00013.1_g00018.1, Sme2.5_10648.1_g00002.1, Sme2.5_09072.1_g00007.1, Sme2.5_00193.1_g00011.1, Sme2.5_00747.1_g00016.1, Sme2.5_16206.1_g00001.1, Sme2.5_02934.1_g00004.1, Sme2.5_13307.1_g00001.1, Sme2.5_02236.1_g00004.1, Sme2.5_03950.1_g00009.1, Sme2.5_01513.1_g00010.1, Sme2.5_14085.1_g00001.1, Sme2.5_06927.1_g00005.1, Sme2.5_00081.1_g00004.1, Sme2.5_03773.1_g00003.1, Sme2.5_04097.1_g00001.1, Sme2.5_09010.1_g00002.1, Sme2.5_01077.1_g00018.1, Sme2.5_02390.1_g00003.1, Sme2.5_01336.1_g00013.1, Sme2.5_00824.1_g00015.1, Sme2.5_04410.1_g00006.1, Sme2.5_00039.1_g00011.1, Sme2.5_02494.1_g00002.1,
Sme2.5_01754.1_g00009.1, Sme2.5_01810.1_g00001.1, Sme2.5_00654.1_g00013.1, Sme2.5_00216.1_g00022.1, Sme2.5_00018.1_g00010.1, Sme2.5_07541.1_g00001.1, Sme2.5_03195.1_g00005.1, Sme2.5_08202.1_g00001.1, Sme2.5_01514.1_g00008.1, Sme2.5_00694.1_g00006.1, Sme2.5_10958.1_g00002.1, Sme2.5_00048.1_g00008.1, Sme2.5_18604.1_g00002.1, Sme2.5_01829.1_g00006.1, Sme2.5_07512.1_g00005.1, Sme2.5_01773.1_g00010.1, Sme2.5_03442.1_g00004.1, Sme2.5_01078.1_g00010.1, Sme2.5_05189.1_g00004.1, Sme2.5_01538.1_g00009.1, Sme2.5_01218.1_g00001.1, Sme2.5_15012.1_g00001.1, Sme2.5_02243.1_g00003.1, Sme2.5_08163.1_g00001.1, Sme2.5_03264.1_g00004.1,
Sme2.5_00860.1_g00003.1, Sme2.5_03560.1_g00005.1, Sme2.5_08877.1_g00004.1, Sme2.5_20428.1_g00002.1, Sme2.5_03016.1_g00010.1, Sme2.5_06686.1_g00004.1, Sme2.5_19578.1_g00001.1, Sme2.5_08661.1_g00001.1, Sme2.5_00876.1_g00007.1, Sme2.5_11895.1_g00001.1, Sme2.5_03996.1_g00001.1, Sme2.5_00133.1_g00008.1, Sme2.5_14659.1_g00002.1, Sme2.5_01021.1_g00011.1, Sme2.5_06185.1_g00001.1, Sme2.5_00011.1_g00025.1, Sme2.5_02986.1_g00006.1, Sme2.5_10320.1_g00001.1, Sme2.5_01220.1_g00009.1, Sme2.5_07430.1_g00002.1, Sme2.5_07018.1_g00003.1, Sme2.5_00159.1_g00005.1, Sme2.5_00062.1_g00019.1, Sme2.5_05222.1_g00005.1, Sme2.5_06873.1_g00002.1,
Sme2.5_00523.1_g00015.1, Sme2.5_01654.1_g00007.1, Sme2.5_05350.1_g00010.1, Sme2.5_07202.1_g00001.1, Sme2.5_00078.1_g00002.1, Sme2.5_17376.1_g00001.1, Sme2.5_00855.1_g00011.1, Sme2.5_00495.1_g00010.1, Sme2.5_10307.1_g00002.1, Sme2.5_28366.1_g00001.1, Sme2.5_01420.1_g00011.1, Sme2.5_01343.1_g00002.1, Sme2.5_01776.1_g00008.1, Sme2.5_01213.1_g00001.1, Sme2.5_00401.1_g00023.1, Sme2.5_08691.1_g00001.1, Sme2.5_06255.1_g00002.1, Sme2.5_00463.1_g00011.1, Sme2.5_02144.1_g00007.1, Sme2.5_00550.1_g00018.1, Sme2.5_06956.1_g00004.1, Sme2.5_02792.1_g00008.1, Sme2.5_00261.1_g00007.1, Sme2.5_02007.1_g00011.1, Sme2.5_00650.1_g00004.1,
Sme2.5_02262.1_g00007.1, Sme2.5_01578.1_g00002.1, Sme2.5_00810.1_g00007.1, Sme2.5_09073.1_g00002.1, Sme2.5_02226.1_g00002.1, Sme2.5_04878.1_g00004.1, Sme2.5_05702.1_g00003.1, Sme2.5_07309.1_g00001.1, Sme2.5_09121.1_g00001.1, Sme2.5_01046.1_g00008.1, Sme2.5_00717.1_g00003.1, Sme2.5_03519.1_g00002.1, Sme2.5_05400.1_g00005.1, Sme2.5_03639.1_g00001.1, Sme2.5_12463.1_g00001.1, Sme2.5_00710.1_g00007.1, Sme2.5_06201.1_g00002.1, Sme2.5_04679.1_g00002.1, Sme2.5_08840.1_g00004.1, Sme2.5_01142.1_g00002.1, Sme2.5_00037.1_g00020.1, Sme2.5_00198.1_g00018.1, Sme2.5_01080.1_g00006.1, Sme2.5_03747.1_g00001.1, Sme2.5_00003.1_g00033.1,
Sme2.5_21967.1_g00001.1, Sme2.5_07309.1_g00002.1, Sme2.5_00243.1_g00013.1, Sme2.5_01669.1_g00002.1, Sme2.5_04354.1_g00002.1, Sme2.5_12282.1_g00001.1, Sme2.5_04844.1_g00003.1, Sme2.5_00758.1_g00008.1, Sme2.5_04144.1_g00001.1, Sme2.5_02618.1_g00005.1, Sme2.5_04937.1_g00003.1, Sme2.5_01725.1_g00004.1, Sme2.5_03505.1_g00006.1, Sme2.5_10505.1_g00001.1, Sme2.5_00145.1_g00003.1, Sme2.5_01714.1_g00004.1, Sme2.5_11295.1_g00002.1, Sme2.5_08616.1_g00003.1, Sme2.5_07438.1_g00002.1, Sme2.5_15165.1_g00003.1, Sme2.5_00107.1_g00015.1, Sme2.5_13457.1_g00002.1, Sme2.5_00070.1_g00010.1, Sme2.5_12255.1_g00002.1, Sme2.5_04376.1_g00002.1,
Sme2.5_05396.1_g00002.1, Sme2.5_02476.1_g00001.1, Sme2.5_01622.1_g00007.1, Sme2.5_05061.1_g00002.1, Sme2.5_05774.1_g00004.1, Sme2.5_00353.1_g00003.1, Sme2.5_00022.1_g00001.1, Sme2.5_11972.1_g00001.1, Sme2.5_03219.1_g00004.1, Sme2.5_11465.1_g00003.1, Sme2.5_02133.1_g00002.1, Sme2.5_00930.1_g00006.1, Sme2.5_10231.1_g00001.1, Sme2.5_00872.1_g00001.1, Sme2.5_00160.1_g00011.1, Sme2.5_00857.1_g00010.1, Sme2.5_01703.1_g00011.1, Sme2.5_01552.1_g00003.1, Sme2.5_09276.1_g00001.1, Sme2.5_02374.1_g00006.1, Sme2.5_07087.1_g00001.1, Sme2.5_16214.1_g00002.1, Sme2.5_00594.1_g00007.1, Sme2.5_11958.1_g00001.1, Sme2.5_05259.1_g00005.1,
Sme2.5_08118.1_g00001.1, Sme2.5_02537.1_g00004.1, Sme2.5_00514.1_g00003.1, Sme2.5_01316.1_g00005.1, Sme2.5_00606.1_g00009.1, Sme2.5_13229.1_g00001.1, Sme2.5_01447.1_g00002.1, Sme2.5_01140.1_g00010.1, Sme2.5_04509.1_g00004.1, Sme2.5_02891.1_g00003.1, Sme2.5_00235.1_g00001.1, Sme2.5_07042.1_g00003.1, Sme2.5_10415.1_g00002.1, Sme2.5_01577.1_g00002.1, Sme2.5_14212.1_g00002.1, Sme2.5_06187.1_g00005.1, Sme2.5_16009.1_g00002.1, Sme2.5_02884.1_g00004.1, Sme2.5_03282.1_g00007.1, Sme2.5_11600.1_g00003.1, Sme2.5_01046.1_g00001.1, Sme2.5_02671.1_g00007.1, Sme2.5_00292.1_g00013.1, Sme2.5_02816.1_g00001.1, Sme2.5_15784.1_g00001.1,
Sme2.5_00002.1_g00043.1, Sme2.5_09944.1_g00003.1, Sme2.5_08875.1_g00002.1, Sme2.5_03412.1_g00008.1, Sme2.5_01011.1_g00008.1, Sme2.5_09149.1_g00005.1, Sme2.5_17072.1_g00001.1, Sme2.5_00052.1_g00006.1, Sme2.5_00660.1_g00002.1, Sme2.5_01057.1_g00005.1, Sme2.5_01957.1_g00007.1, Sme2.5_03389.1_g00004.1, Sme2.5_00751.1_g00013.1, Sme2.5_01670.1_g00006.1, Sme2.5_03279.1_g00004.1, Sme2.5_07016.1_g00001.1, Sme2.5_04467.1_g00002.1, Sme2.5_00326.1_g00015.1, Sme2.5_00646.1_g00017.1, Sme2.5_01181.1_g00002.1, Sme2.5_14460.1_g00001.1, Sme2.5_05628.1_g00004.1, Sme2.5_07395.1_g00001.1, Sme2.5_09874.1_g00002.1, Sme2.5_03026.1_g00006.1,
Sme2.5_00003.1_g00007.1, Sme2.5_01732.1_g00010.1, Sme2.5_10376.1_g00001.1, Sme2.5_04270.1_g00004.1, Sme2.5_00091.1_g00015.1, Sme2.5_00176.1_g00004.1, Sme2.5_01410.1_g00011.1, Sme2.5_01892.1_g00004.1, Sme2.5_00128.1_g00002.1, Sme2.5_01013.1_g00006.1, Sme2.5_05764.1_g00001.1, Sme2.5_22275.1_g00001.1, Sme2.5_07275.1_g00001.1, Sme2.5_02551.1_g00003.1, Sme2.5_11963.1_g00001.1, Sme2.5_01459.1_g00005.1, Sme2.5_09578.1_g00002.1, Sme2.5_03002.1_g00003.1, Sme2.5_00009.1_g00018.1, Sme2.5_02678.1_g00008.1, Sme2.5_03742.1_g00005.1, Sme2.5_08193.1_g00006.1, Sme2.5_04284.1_g00007.1, Sme2.5_10838.1_g00001.1, Sme2.5_24856.1_g00001.1,
Sme2.5_01233.1_g00010.1, Sme2.5_05987.1_g00002.1, Sme2.5_00435.1_g00005.1, Sme2.5_08227.1_g00004.1, Sme2.5_00297.1_g00009.1, Sme2.5_10045.1_g00002.1, Sme2.5_16836.1_g00002.1, Sme2.5_05330.1_g00004.1, Sme2.5_09627.1_g00001.1, Sme2.5_02761.1_g00005.1, Sme2.5_04294.1_g00004.1, Sme2.5_03220.1_g00005.1, Sme2.5_06202.1_g00001.1, Sme2.5_00753.1_g00004.1, Sme2.5_04452.1_g00004.1, Sme2.5_00057.1_g00028.1, Sme2.5_07384.1_g00004.1, Sme2.5_00736.1_g00011.1, Sme2.5_05922.1_g00005.1, Sme2.5_02347.1_g00001.1, Sme2.5_03438.1_g00007.1, Sme2.5_01158.1_g00021.1, Sme2.5_25878.1_g00001.1, Sme2.5_04312.1_g00009.1, Sme2.5_03286.1_g00001.1,
Sme2.5_05011.1_g00003.1, Sme2.5_05014.1_g00003.1, Sme2.5_06876.1_g00001.1, Sme2.5_01173.1_g00011.1, Sme2.5_02539.1_g00003.1, Sme2.5_05423.1_g00001.1, Sme2.5_06714.1_g00004.1, Sme2.5_01947.1_g00006.1, Sme2.5_01861.1_g00005.1, Sme2.5_01149.1_g00005.1, Sme2.5_03599.1_g00006.1, Sme2.5_08035.1_g00001.1, Sme2.5_02934.1_g00005.1, Sme2.5_03579.1_g00006.1, Sme2.5_00044.1_g00023.1, Sme2.5_12648.1_g00003.1, Sme2.5_01146.1_g00004.1, Sme2.5_03996.1_g00002.1, Sme2.5_17929.1_g00001.1, Sme2.5_02756.1_g00001.1, Sme2.5_00011.1_g00024.1, Sme2.5_02284.1_g00016.1, Sme2.5_04169.1_g00003.1, Sme2.5_04467.1_g00001.1, Sme2.5_04909.1_g00004.1,
Sme2.5_02096.1_g00010.1, Sme2.5_05089.1_g00006.1, Sme2.5_05222.1_g00001.1, Sme2.5_14148.1_g00001.1, Sme2.5_00216.1_g00018.1, Sme2.5_15165.1_g00002.1, Sme2.5_02431.1_g00006.1, Sme2.5_00151.1_g00009.1, Sme2.5_08710.1_g00003.1, Sme2.5_16496.1_g00001.1, Sme2.5_00070.1_g00009.1, Sme2.5_02768.1_g00006.1, Sme2.5_00162.1_g00020.1, Sme2.5_01543.1_g00006.1, Sme2.5_20582.1_g00001.1, Sme2.5_13567.1_g00002.1, Sme2.5_01209.1_g00005.1, Sme2.5_00330.1_g00008.1, Sme2.5_23605.1_g00001.1, Sme2.5_00053.1_g00030.1, Sme2.5_03454.1_g00005.1, Sme2.5_01546.1_g00001.1, Sme2.5_01372.1_g00010.1, Sme2.5_05369.1_g00005.1, Sme2.5_04270.1_g00003.1,
Sme2.5_00226.1_g00016.1, Sme2.5_05833.1_g00004.1, Sme2.5_14577.1_g00001.1, Sme2.5_00711.1_g00008.1, Sme2.5_03377.1_g00002.1, Sme2.5_04143.1_g00004.1, Sme2.5_04895.1_g00003.1, Sme2.5_04371.1_g00003.1, Sme2.5_14502.1_g00002.1, Sme2.5_20437.1_g00001.1, Sme2.5_02491.1_g00007.1, Sme2.5_02469.1_g00003.1, Sme2.5_10704.1_g00003.1, Sme2.5_12029.1_g00004.1, Sme2.5_00671.1_g00010.1, Sme2.5_03648.1_g00002.1, Sme2.5_02796.1_g00002.1, Sme2.5_03336.1_g00011.1, Sme2.5_00287.1_g00019.1, Sme2.5_05911.1_g00002.1, Sme2.5_01171.1_g00007.1, Sme2.5_02496.1_g00009.1, Sme2.5_00016.1_g00020.1, Sme2.5_00745.1_g00010.1, Sme2.5_04716.1_g00003.1,
Sme2.5_00281.1_g00002.1, Sme2.5_21314.1_g00001.1, Sme2.5_00235.1_g00003.1, Sme2.5_15005.1_g00001.1, Sme2.5_14168.1_g00001.1, Sme2.5_18465.1_g00001.1, Sme2.5_00992.1_g00003.1, Sme2.5_02144.1_g00008.1, Sme2.5_01344.1_g00008.1, Sme2.5_02868.1_g00004.1, Sme2.5_02678.1_g00005.1, Sme2.5_00876.1_g00006.1, Sme2.5_00524.1_g00008.1, Sme2.5_09422.1_g00001.1, Sme2.5_02616.1_g00005.1, Sme2.5_07674.1_g00002.1, Sme2.5_06732.1_g00002.1, Sme2.5_02721.1_g00005.1
